A KEGG organism pathway
Organism: Nicotiana attenuata (coyote tobacco) (Eukaryotes > Plants > Eudicots > Nightshade family)
The steps and any description are KEGG's general ones. This genome's genes are matched to them by orthology.

[Reaction sequence 1]
1. beta-D-Glucose 6-phosphate => D-Glucono-1,5-lactone 6-phosphate. beta-D-Glucose 6-phosphate + NADP+ <=> D-Glucono-1,5-lactone 6-phosphate + NADPH + H+ (R02736, EC 1.1.1.363, 1.1.1.49). Catalysed by glucose-6-phosphate 1-dehydrogenase: 109216646, 109211987, 109214062. Alternatively: beta-D-Glucose 6-phosphate + NAD+ <=> D-Glucono-1,5-lactone 6-phosphate + NADH + H+ (R10907, EC 1.1.1.363). Catalysed by glucose-6-phosphate 1-dehydrogenase: 109216646, 109211987, 109214062.
2. D-Glucono-1,5-lactone 6-phosphate => 6-Phospho-D-gluconate. D-Glucono-1,5-lactone 6-phosphate + H2O <=> 6-Phospho-D-gluconate (R02035, EC 3.1.1.31). Catalysed by 6-phosphogluconolactonase: 109208984, 109209502, 109218743, 109213009, 109224394.
3. 6-Phospho-D-gluconate => D-Ribulose 5-phosphate. 6-Phospho-D-gluconate + NADP+ <=> D-Ribulose 5-phosphate + CO2 + NADPH + H+ (R01528, EC 1.1.1.44). Catalysed by 6-phosphogluconate dehydrogenase: 109240206, 109219470, 109205286. Alternatively: 6-Phospho-D-gluconate + NAD+ <=> D-Ribulose 5-phosphate + CO2 + NADH + H+ (R10221, EC 1.1.1.343). Catalysed by 6-phosphogluconate dehydrogenase: 109240206, 109219470, 109205286.
4. D-Ribulose 5-phosphate <=> D-Xylulose 5-phosphate (R01529, EC 5.1.3.1). Catalysed by ribulose-phosphate 3-epimerase: 109235345, 109223262.
5. From the product of step 3: D-Ribulose 5-phosphate <=> D-Ribose 5-phosphate. D-Ribose 5-phosphate <=> D-Ribulose 5-phosphate (R01056, EC 5.3.1.6). Catalysed by ribose 5-phosphate isomerase A: 109241341, 109215754, 109228791, 109237205, 109236202.
6. D-Ribose 5-phosphate + D-Xylulose 5-phosphate <=> Sedoheptulose 7-phosphate + D-Glyceraldehyde 3-phosphate. Sedoheptulose 7-phosphate + D-Glyceraldehyde 3-phosphate <=> D-Ribose 5-phosphate + D-Xylulose 5-phosphate (R01641, EC 2.2.1.1). Catalysed by transketolase: 109211146, 109224857, 109243296.
7. Sedoheptulose 7-phosphate + D-Glyceraldehyde 3-phosphate <=> D-Erythrose 4-phosphate + D-Fructose 6-phosphate (R08575, EC 2.2.1.2). Catalysed by transaldolase: 109205588, 109231210.
8. D-Erythrose 4-phosphate + D-Xylulose 5-phosphate <=> D-Fructose 6-phosphate + D-Glyceraldehyde 3-phosphate. D-Fructose 6-phosphate + D-Glyceraldehyde 3-phosphate <=> D-Erythrose 4-phosphate + D-Xylulose 5-phosphate (R01067, EC 2.2.1.1). Catalysed by transketolase: 109211146, 109224857, 109243296.
9. D-Fructose 6-phosphate <=> alpha-D-Glucose 6-phosphate. alpha-D-Glucose 6-phosphate <=> D-Fructose 6-phosphate (R13199, EC 5.3.1.9). Catalysed by glucose-6-phosphate isomerase: 109227287, 109232391.
10. alpha-D-Glucose 6-phosphate <=> beta-D-Glucose 6-phosphate (R02739, EC 5.3.1.9). Catalysed by glucose-6-phosphate isomerase: 109227287, 109232391.

[Further reactions]
D-Fructose 6-phosphate => D-Fructose 1,6-bisphosphate. ATP + D-Fructose 6-phosphate <=> ADP + D-Fructose 1,6-bisphosphate (R00756, EC 2.7.1.11). Catalysed by 6-phosphofructokinase 1: 109230946, 109240776, 109220536, 109205342, 109231367, 109206617.
D-Fructose 1,6-bisphosphate <=> D-Glyceraldehyde 3-phosphate. D-Fructose 1,6-bisphosphate <=> Glycerone phosphate + D-Glyceraldehyde 3-phosphate (R01068, EC 4.1.2.13). Catalysed by fructose-bisphosphate aldolase, class I: 109209404, 109242954, 109223866, 109235211, 109233418, 109214073, 109228887, 109216551.
D-Ribose 5-phosphate <=> 5-Phospho-alpha-D-ribose 1-diphosphate. ATP + D-Ribose 5-phosphate <=> AMP + 5-Phospho-alpha-D-ribose 1-diphosphate (R01049, EC 2.7.6.1). Catalysed by ribose-phosphate pyrophosphokinase: 109237152, 109236678, 109233436.
D-Glyceraldehyde 3-phosphate => 3-Phospho-D-glycerate. D-Glyceraldehyde 3-phosphate + NADP+ + H2O <=> 3-Phospho-D-glycerate + NADPH + H+ (R01058, EC 1.2.1.9). Catalysed by glyceraldehyde-3-phosphate dehydrogenase (NADP+): 109211951.
D-Fructose 6-phosphate <=> D-Fructose 1,6-bisphosphate. Diphosphate + D-Fructose 6-phosphate <=> Orthophosphate + D-Fructose 1,6-bisphosphate (R00764, EC 2.7.1.90). Catalysed by diphosphate-dependent phosphofructokinase: 109205568, 109228694, 109230965, 109241466.
D-Fructose 1,6-bisphosphate => D-Fructose 6-phosphate. D-Fructose 1,6-bisphosphate + H2O <=> D-Fructose 6-phosphate + Orthophosphate (R00762, EC 3.1.3.11). Catalysed by fructose-1,6-bisphosphatase I: 109211350, 109226034, 109242576, 109223181, 109233374, 109205522.
alpha-D-Glucose 6-phosphate <=> beta-D-Fructose 6-phosphate (R02740, EC 5.3.1.9). Catalysed by glucose-6-phosphate isomerase: 109227287, 109232391.
D-Gluconic acid => 6-Phospho-D-gluconate. ATP + D-Gluconic acid <=> ADP + 6-Phospho-D-gluconate (R01737, EC 2.7.1.12). Catalysed by gluconokinase: 109219595.
D-Ribose <=> D-Ribose 5-phosphate. ATP + D-Ribose <=> ADP + D-Ribose 5-phosphate (R01051, EC 2.7.1.15). Catalysed by ribokinase: 109228841.
alpha-D-Ribose 1-phosphate <=> D-Ribose 5-phosphate (R01057, EC 5.4.2.2). Catalysed by phosphoglucomutase: 109216770, 109236830, 109229085.
Deoxyribose <=> 2-Deoxy-D-ribose 5-phosphate. 2-Deoxy-D-ribose 5-phosphate + ADP <=> Deoxyribose + ATP (R02750, EC 2.7.1.15). Catalysed by ribokinase: 109228841.

[Compounds on the reference map, across all species]
Pyruvate; D-Glucose; D-Fructose 6-phosphate; D-Ribose 5-phosphate; D-Glyceraldehyde 3-phosphate; 5-Phospho-alpha-D-ribose 1-diphosphate; D-Ribose; 3-Phospho-D-glycerate; D-Glucono-1,5-lactone; D-Ribulose 5-phosphate; 2-Dehydro-3-deoxy-D-gluconate; beta-D-Glucose; D-Xylulose 5-phosphate; D-Gluconic acid; D-Glycerate; D-Erythrose 4-phosphate; 6-Phospho-D-gluconate; D-Fructose 1,6-bisphosphate; D-Glyceraldehyde; alpha-D-Ribose 1-phosphate; 2-Phospho-D-glycerate; alpha-D-Glucose 6-phosphate; 2-Deoxy-D-ribose 1-phosphate; 2-Deoxy-D-ribose 5-phosphate; D-Ribose 1,5-bisphosphate; beta-D-Glucose 6-phosphate; D-Ribulose 1,5-bisphosphate; 6-Phospho-2-dehydro-D-gluconate; D-Glucono-1,5-lactone 6-phosphate; Deoxyribose; Sedoheptulose; 2-Amino-2-deoxy-D-gluconate; 2-Dehydro-3-deoxy-6-phospho-D-gluconate; Sedoheptulose 7-phosphate; D-arabino-Hex-3-ulose 6-phosphate; 2-Keto-D-gluconic acid; D-Glucosaminate-6-phosphate

The pathway described above: Pentose phosphate pathway - Nicotiana attenuata (coyote tobacco)
KEGG pathway nau00030
Class: Metabolism > Carbohydrate metabolism

The pentose phosphate pathway is a process of glucose turnover that produces NADPH as reducing equivalents and pentoses as essential parts of nucleotides. There are two different phases in the pathway. One is irreversible oxidative phase in which glucose-6P is converted to ribulose-5P by oxidative decarboxylation, and NADPH is generated. The other is reversible non-oxidative phase in which phosphorylated sugars are interconverted to generate xylulose-5P, ribulose-5P, and ribose-5P. Phosphoribosyl pyrophosphate (PRPP) formed from ribose-5P is an activated compound used in the biosynthesis of histidine and purine/pyrimidine nucleotides. This pathway map also shows the Entner-Doudoroff pathway where 6-P-gluconate is dehydrated and then cleaved into pyruvate and glyceraldehyde-3P.

[Modules complete in this genome]
Pentose phosphate pathway (Pentose phosphate cycle) (M00004)
PRPP biosynthesis, ribose-5P => PRPP (M00005)
Pentose phosphate pathway, oxidative phase, glucose-6P => ribulose-5P (M00006)
Pentose phosphate pathway, non-oxidative phase, fructose-6P => ribose-5P (M00007)

[Related pathways]
Glycolysis / Gluconeogenesis; Pentose and glucuronate interconversions; Galactose metabolism; Purine metabolism; Pyrimidine metabolism; Histidine metabolism; Glyoxylate and dicarboxylate metabolism; Vitamin B6 metabolism
